Organism: Mycolicibacterium canariasense. Proteins placed by automatic annotation (unreviewed entries).

Sub-pathway: D-fructose 6-phosphate from N-acetylneuraminate
Step 5 of 5: glucosamine-6-phosphate deaminase (EC 3.5.99.6). Genes: nagB (RMCC_1912, A0A100WB49)
  alpha-D-glucosamine 6-phosphate + H2O = beta-D-fructose 6-phosphate + NH4(+) [RHEA:12172]

Pathway: N-acetylneuraminate degradation (amino-sugar metabolism) in Mycolicibacterium canariasense.
